MapMan bin: Protein translocation > chloroplast > thylakoid membrane Sec1 translocation system > component SecA1
Species: Chara braunii
Database: MapMan bin assignment (PLAZA 5.0)
Identifier: 23.1.5.1
Parent bin: Protein translocation > chloroplast > thylakoid membrane Sec1 translocation system

Genes assigned to this bin (1):
- CBR_g2809
